Isoleucine, leucine, valine biosynthesis in Polymorphospora rubra NBRC 101157

Genome GCF_018324255.1 (Actinomycetota); 10 of 11 orthologous groups present.

- IlvA, Threonine deaminase (COG1171; EC 4.3.1.19): Prubr_RS06865 (WP_212822674.1, 407 aa), Prubr_RS22865 (WP_212816945.1, 352 aa), Prubr_RS25110 (WP_212817395.1, 325 aa)
- IlvB, Acetolactate synthase large subunit (COG0028; EC 2.2.1.6): Prubr_RS02825 (WP_212821340.1, 531 aa), Prubr_RS05235 (WP_212822157.1, 539 aa), Prubr_RS18855 (WP_212827215.1, 540 aa), Prubr_RS19035 (WP_212816308.1, 618 aa), Prubr_RS25815 (WP_212817521.1, 233 aa), Prubr_RS25820 (WP_212817522.1, 308 aa), Prubr_RS26815 (WP_246567691.1, 595 aa), Prubr_RS27535 (WP_246567723.1, 588 aa)
- IlvH, Acetolactate synthase small subunit (COG0440; EC 2.2.1.6): Prubr_RS19040 (WP_212816309.1, 171 aa)
- IlvC, Ketol-acid reductoisomerase (COG0059; EC 1.1.1.86): Prubr_RS19045 (WP_212816310.1, 337 aa)
- IlvD, Dihydroxyacid dehydratase (COG0129; EC 4.2.1.9): Prubr_RS19025 (WP_212816307.1, 615 aa)
- LeuA, Isopropylmalate synthase (COG0119; EC 2.3.3.13): Prubr_RS05180 (WP_212822146.1, 338 aa), Prubr_RS11995 (WP_212824896.1, 302 aa), Prubr_RS14270 (WP_246568947.1, 563 aa), Prubr_RS19105 (WP_212816320.1, 528 aa), Prubr_RS21575 (WP_212816722.1, 312 aa), Prubr_RS25350 (WP_212817438.1, 341 aa), Prubr_RS29065 (WP_212818069.1, 338 aa), Prubr_RS31020 (WP_212818519.1, 353 aa)
- LeuC, 3-isopropylmalate dehydratase large subunit (COG0065; EC 4.2.1.33): Prubr_RS19225 (WP_212816339.1, 484 aa)
- LeuD, 3-isopropylmalate dehydratase small subunit (COG0066; EC 4.2.1.33): Prubr_RS19230 (WP_212816340.1, 195 aa)
- IlvE, Branched-chain amino acid aminotransferase (COG0115; EC 2.6.1.42): Prubr_RS15300 (WP_212826003.1, 281 aa), Prubr_RS19075 (WP_212816315.1, 365 aa)
- AspB, Alanine aminotransferase (COG0436; EC 2.6.1.2): Prubr_RS07540 (WP_281425884.1, 402 aa), Prubr_RS17005 (WP_212826600.1, 376 aa), Prubr_RS25810 (WP_212817520.1, 390 aa)
Not found in this genome: TyrB (COG1448)
